Organism: Weissella soli. Proteins placed by automatic annotation (unreviewed entries).

Sub-pathway: phosphatidylglycerol from CDP-diacylglycerol
Step 1 of 2: CDP-diacylglycerol--glycerol-3-phosphate 1-phosphatidyltransferase (EC 2.7.8.5). Genes: DFP99_0730 (A0A288Q9W3)
  a CDP-1,2-diacyl-sn-glycerol + sn-glycerol 3-phosphate = a 1,2-diacyl-sn-glycero-3-phospho-(1'-sn-glycero-3'-phosphate) + CMP + H(+) [RHEA:12593]

Pathway: phosphatidylglycerol biosynthesis (phospholipid metabolism) in Weissella soli.
